Putative Transporters in Planifilum fulgidum DSM 44945
Subsystem of EMBL GEMs Planifilum fulgidum DSM 44945, a genome-scale metabolic model of Planifilum fulgidum DSM 44945. It holds 3 reactions and 2 genes.
The model file names no subsystems; reactions are grouped by the subsystem or pathway that their identifiers have in BiGG, VMH, KEGG or MetaCyc, so a group may be only a fragment of its pathway.

1. D-galactarte transport via proton symport, reversible
   D-Galactarate [extracellular space] + H+ [extracellular space] <=> D-Galactarate [cytosol] + H+ [cytosol]

2. D-glucarate transport via proton symport, reversible
   D-Glucarate [extracellular space] + H+ [extracellular space] <=> D-Glucarate [cytosol] + H+ [cytosol]
   Genes: WP_092038430.1

3. 3-(3-hydroxyphenyl)propionate transport via proton symport, reversible
   3-(3-hydroxy-phenyl)propionate [extracellular space] + H+ [extracellular space] <=> 3-(3-hydroxy-phenyl)propionate [cytosol] + H+ [cytosol]
   Genes: WP_092036465.1